# Asf1a
Organism: Mus musculus (translated from human by orthology)
Identifier: Q9CQE6
Protein name: Histone chaperone ASF1A

Regulation collected from pathway and interaction resources:
- Tlk2 (Serine/threonine-protein kinase tousled-like 2) activates Asf1a [HINT, HPRD, IntAct, Lit-BM-17, PhosphoPoint, PhosphoSite, REACH, SIGNOR, Sparser, dbPTM, iPTMnet; PMID 11470414, 20016786, 33323470, 33961781, 35136069, 26496610, 29478807, 24598821]
- Tlk1 (Serine/threonine-protein kinase tousled-like 1) acts on Asf1a [HINT, HPRD, Lit-BM-17, PhosphoPoint, SPIKE; PMID 11470414, 12660173, 17940067, 33961781, 16189514]
- Chek2 (Serine/threonine-protein kinase Chk2) inhibits Asf1a [HPRD, PhosphoPoint, SPIKE; PMID 11172707, 11985607]
- Chek1 (Serine/threonine-protein kinase Chk1) activates Asf1a [PhosphoSite, SIGNOR, Sparser; PMID 33503415]
- Mdm2 (E3 ubiquitin-protein ligase Mdm2) inhibits Asf1a [SIGNOR; PMID 26336826]
- Prkdc (DNA-dependent protein kinase catalytic subunit) acts on Asf1a [PhosphoSite, Sparser; PMID 33503415]
- Phosphorylation at Ser166 by Chek1 [PhosphoSite, SIGNOR, Sparser; PMID 33503415]; Tlk2 [PhosphoSite]
- Phosphorylation at Ser192 by Tlk2 [HPRD, PhosphoSite, REACH, SIGNOR, Sparser, dbPTM; PMID 20016786, 24598821]; Prkdc [PhosphoSite, Sparser; PMID 33503415]
- Binding partners, no direction known: Asf1b [HINT, HPRD; PMID 12842904, 26496610]; Chaf1a [HINT, HPRD, SPIKE; PMID 11897662, 19498464]; H3-3a; H3-3b [HINT, HPRD; PMID 15664198, 23075851, 33961781]; Hira [BioGRID, DIP, HINT, HPRD, IntAct, Lit-BM-17; PMID 18378699, 16980972, 15621527, 19029251, 26496610, 33961781, 17242207, 21414300]; Mcm2 [BioGRID, HINT, HuRI, IntAct; PMID 25963833, 26167883, 26186914, 33961781, 32296183]; Nasp [HINT, HuRI; PMID 26496610, 33961781, 34819355]; Pafah1b2 [HPRD, SPIKE; PMID 16169070]; Prr3 [HuRI, IntAct; PMID 25416956, 32296183]; Vps28 [HPRD, SPIKE; PMID 16169070]